# Aradu.87K05 targets

Organism: Arachis duranensis
Source: PlantRegMap
Method: promoter scan with the factor's binding motif, no further support

Genes with the motif in their promoter (452):
Aradu.01PEQ, Aradu.07JRT, Aradu.07P3B, Aradu.087VG, Aradu.08XY7, Aradu.0BA0A, Aradu.0C14U, Aradu.0JJ1L, Aradu.0L772, Aradu.0S8DA, Aradu.0Y7XH, Aradu.16TNL, Aradu.1D4P2, Aradu.1E08A, Aradu.1E3XC, Aradu.1E463, Aradu.1HI9W, Aradu.1LK9I, Aradu.1MJ3W, Aradu.1N65D, Aradu.1QT3H, Aradu.1QV2U, Aradu.1Z1BT, Aradu.1ZH0J, Aradu.20QNP,
Aradu.21X2U, Aradu.23P3U, Aradu.24A4H, Aradu.25L3E, Aradu.26IB4, Aradu.2BH62, Aradu.2GN4D, Aradu.2H1GD, Aradu.2I4G0, Aradu.2MS2X, Aradu.2NP9T, Aradu.2U7C1, Aradu.2X4SQ, Aradu.32KHL, Aradu.32P7W, Aradu.33FPQ, Aradu.34ACD, Aradu.3676H, Aradu.36LCY, Aradu.37AIY, Aradu.37VA0, Aradu.391ER, Aradu.399B1, Aradu.39V24, Aradu.3E691,
Aradu.3J7Z6, Aradu.3JZ9I, Aradu.3K27J, Aradu.3M9DM, Aradu.3PC6T, Aradu.3S81N, Aradu.3TN8D, Aradu.3UU6Y, Aradu.3YY98, Aradu.3ZK92, Aradu.42IR1, Aradu.43UH7, Aradu.4689B, Aradu.4F9D9, Aradu.4GP7H, Aradu.4HT9J, Aradu.4IT1Q, Aradu.4Q38F, Aradu.4WR1B, Aradu.4X618, Aradu.51INX, Aradu.53YQX, Aradu.59MTH, Aradu.5D1IW, Aradu.5M7Y9,
Aradu.5R5EG, Aradu.5SU2D, Aradu.5TS49, Aradu.5U14I, Aradu.5W566, Aradu.5ZE0V, Aradu.60CNJ, Aradu.60S4G, Aradu.614QT, Aradu.64DUS, Aradu.64RBA, Aradu.65A7V, Aradu.669IL, Aradu.67N6U, Aradu.6FZ13, Aradu.6G4CM, Aradu.6K5NG, Aradu.75IMY, Aradu.75PUH, Aradu.768A8, Aradu.76QAQ, Aradu.78GKR, Aradu.7H3TJ, Aradu.7IA3W, Aradu.7NE6B,
Aradu.7R6RB, Aradu.7R958, Aradu.7W3FC, Aradu.81HJM, Aradu.81RLF, Aradu.82WQQ, Aradu.85P8X, Aradu.86HKR, Aradu.8AT25, Aradu.8BP99, Aradu.8E3JX, Aradu.8FT5W, Aradu.8N4M9, Aradu.8N53R, Aradu.8PH35, Aradu.8Q0H7, Aradu.8S8VQ, Aradu.8T3P1, Aradu.902BX, Aradu.92FHF, Aradu.92XE7, Aradu.955QF, Aradu.957I3, Aradu.95PSE, Aradu.97Y2Q,
Aradu.9L0DU, Aradu.9Y87U, Aradu.A0DVE, Aradu.A1STR, Aradu.A1Y4B, Aradu.A2UTQ, Aradu.A3A3K, Aradu.A44JR, Aradu.A4NIY, Aradu.A68HE, Aradu.A6TP6, Aradu.A6ZR4, Aradu.A7S20, Aradu.AAH6J, Aradu.AF1MF, Aradu.AIF82, Aradu.AK6DG, Aradu.AKZ9C, Aradu.AT24G, Aradu.B55X1, Aradu.B5QYQ, Aradu.B9U3D, Aradu.BB0Q9, Aradu.BB5PK, Aradu.BE7PX,
Aradu.BG1SG, Aradu.BM3QG, Aradu.BNV1W, Aradu.BRF4S, Aradu.C37MP, Aradu.C5J2R, Aradu.C99J0, Aradu.CB7P9, Aradu.CC1R3, Aradu.CE0RB, Aradu.CF2JH, Aradu.CGX1Z, Aradu.CJG4W, Aradu.CJZ3G, Aradu.CPZ9B, Aradu.CS27R, Aradu.CZW32, Aradu.D1CF5, Aradu.D2MSY, Aradu.D5LDP, Aradu.D7W41, Aradu.DAC9U, Aradu.DC12J, Aradu.DII8L, Aradu.DLN3B,
Aradu.DQN0M, Aradu.E0QB1, Aradu.E1BWZ, Aradu.E1ITR, Aradu.E1WGE, Aradu.E4KVE, Aradu.E5WTS, Aradu.E65IC, Aradu.E8NYC, Aradu.ED95N, Aradu.EEQ5U, Aradu.EF1BQ, Aradu.EK5R9, Aradu.EP9BX, Aradu.EQ7W8, Aradu.ESL6S, Aradu.EUM6N, Aradu.EVB0H, Aradu.EW5Z2, Aradu.F06HR, Aradu.F09QR, Aradu.F0UHC, Aradu.F1T6L, Aradu.F918E, Aradu.FAQ62,
Aradu.FEK42, Aradu.FIX8M, Aradu.FK162, Aradu.FM3UJ, Aradu.FM8P4, Aradu.FV8TW, Aradu.FW3IU, Aradu.FXX49, Aradu.G235T, Aradu.G31GN, Aradu.G4XFI, Aradu.G7KWP, Aradu.G9J75, Aradu.GBM3Q, Aradu.GD0UB, Aradu.GF4BH, Aradu.GF4RF, Aradu.GF7HK, Aradu.GI3RP, Aradu.GKR4C, Aradu.GM6GU, Aradu.GP33T, Aradu.GP5WA, Aradu.GRJ74, Aradu.GT4JI,
Aradu.H2NM6, Aradu.H8MKT, Aradu.H8XDS, Aradu.HDW03, Aradu.HPG6B, Aradu.HR13D, Aradu.HRG5K, Aradu.HX9PW, Aradu.HY2PA, Aradu.I1N22, Aradu.I1SIV, Aradu.I20NV, Aradu.I338M, Aradu.I44J2, Aradu.I5C3V, Aradu.I5Y34, Aradu.I9GQL, Aradu.IQ9RB, Aradu.IS3BT, Aradu.IUV8C, Aradu.IV00F, Aradu.IW7Z9, Aradu.J11XP, Aradu.J1PHS, Aradu.J2VLX,
Aradu.J51N4, Aradu.J5UK5, Aradu.J8133, Aradu.J8626, Aradu.JA3RR, Aradu.JAX7N, Aradu.JE38X, Aradu.JL9ML, Aradu.JM27C, Aradu.JQ4B3, Aradu.JV1UI, Aradu.JV6J2, Aradu.K26VM, Aradu.K270P, Aradu.K3KYD, Aradu.K3XAF, Aradu.K45BX, Aradu.K59XP, Aradu.K5W59, Aradu.K65QI, Aradu.K98W0, Aradu.K9UFT, Aradu.KB9NK, Aradu.KE9LX, Aradu.KJ7MW,
Aradu.KZ75F, Aradu.L5BWR, Aradu.L5XT2, Aradu.L76NX, Aradu.L8GY0, Aradu.L9KZ0, Aradu.LC5X0, Aradu.LD4PA, Aradu.LEF76, Aradu.LIT98, Aradu.LZ321, Aradu.M1IA1, Aradu.M3Q3L, Aradu.M4T8Q, Aradu.M573F, Aradu.M59E5, Aradu.M5PNA, Aradu.MA5IZ, Aradu.MG0LA, Aradu.MI3Z8, Aradu.MI8VC, Aradu.MK4VZ, Aradu.MP46F, Aradu.MQ4WG, Aradu.MX1D6,
Aradu.MYE6P, Aradu.MYH5B, Aradu.N0ICS, Aradu.N8MH9, Aradu.N8VB1, Aradu.NJA0Y, Aradu.NKJ9K, Aradu.NLR2P, Aradu.NM1FS, Aradu.NM4VV, Aradu.P07ZM, Aradu.P5027, Aradu.P5YE4, Aradu.P6ASJ, Aradu.P6VN5, Aradu.P7W5S, Aradu.P8TUV, Aradu.P8YMU, Aradu.PDI9A, Aradu.PE481, Aradu.PK4JR, Aradu.PN9TC, Aradu.PQI0M, Aradu.Q0GRU, Aradu.Q31WW,
Aradu.Q57RT, Aradu.Q6DP3, Aradu.Q86QI, Aradu.Q8BKT, Aradu.QC25V, Aradu.QC5PU, Aradu.QDT8C, Aradu.QMP78, Aradu.QSR66, Aradu.QW8Y7, Aradu.QXB0J, Aradu.QZL4F, Aradu.R2KYB, Aradu.R3IRQ, Aradu.R457C, Aradu.R70EP, Aradu.R70ZF, Aradu.RDS3V, Aradu.RE7P8, Aradu.RF66L, Aradu.RG8FE, Aradu.RIU81, Aradu.RR91N, Aradu.S00QT, Aradu.S1HAS,
Aradu.S1UVT, Aradu.S5DWR, Aradu.SA2NE, Aradu.SA9NZ, Aradu.SFU0J, Aradu.SG4XX, Aradu.SJ7I8, Aradu.SVB54, Aradu.T02SH, Aradu.T0NTP, Aradu.T1RMF, Aradu.T42JA, Aradu.T5PPZ, Aradu.T768T, Aradu.T7E55, Aradu.TA161, Aradu.TET40, Aradu.TF3BS, Aradu.TG7J0, Aradu.U0MA5, Aradu.U0NY5, Aradu.U1CSK, Aradu.U20ZR, Aradu.U2Y88, Aradu.U6Y5X,
Aradu.U8IBL, Aradu.UCF27, Aradu.UE0PI, Aradu.UH457, Aradu.UJF1P, Aradu.UU403, Aradu.V0T25, Aradu.V0VG3, Aradu.V0XM2, Aradu.V27S8, Aradu.V44AX, Aradu.V4JPN, Aradu.V4MR5, Aradu.V6ZE0, Aradu.V9MYQ, Aradu.VEQ87, Aradu.VHK8W, Aradu.VMS4A, Aradu.VTN8F, Aradu.VW3S7, Aradu.VZ2PZ, Aradu.W13V1, Aradu.W2A66, Aradu.W4QBX, Aradu.W58FE,
Aradu.W6GK8, Aradu.W74FU, Aradu.WAV5L, Aradu.WGD5S, Aradu.WQ4BK, Aradu.WS6UW, Aradu.X0Z5B, Aradu.X2QHM, Aradu.X37JH, Aradu.X44N9, Aradu.X6AKD, Aradu.X8TP1, Aradu.XA4Z5, Aradu.XB7WI, Aradu.XE1XQ, Aradu.XF6HL, Aradu.XN89H, Aradu.XP7DA, Aradu.XT4RY, Aradu.XY8KB, Aradu.Y16TP, Aradu.Y2TPC, Aradu.Y7ZSK, Aradu.Y878S, Aradu.Y8M5C,
Aradu.YAN0Z, Aradu.YAR4M, Aradu.YE6LJ, Aradu.YHL7U, Aradu.YL6AN, Aradu.YRW97, Aradu.YV0Y1, Aradu.YV5U9, Aradu.Z07BH, Aradu.Z13J2, Aradu.Z16S6, Aradu.Z3YBH, Aradu.Z5M02, Aradu.Z6BFA, Aradu.Z9DZQ, Aradu.Z9MU0, Aradu.ZA6BZ, Aradu.ZEP2Q, Aradu.ZI4A6, Aradu.ZL56D, Aradu.ZL8WB, Aradu.ZPZ45, Aradu.ZSK4Z, Aradu.ZTF3F, Aradu.ZTT42,
Aradu.ZUG9I, Aradu.ZWN25
